Pathway: Nucleotide excision repair - Rhizobium gallicum bv. gallicum
KEGG pathway rga03420
Organism: Rhizobium gallicum bv. gallicum (Prokaryotes > Bacteria > Alphaproteobacteria > Rhizobium)
The steps and any description are KEGG's general ones. This genome's genes are matched to them by orthology.
Class: Genetic Information Processing > Replication and repair

Nucleotide excision repair (NER) is a mechanism to recognize and repair bulky DNA damage caused by compounds, environmental carcinogens, and exposure to UV-light. In humans hereditary defects in the NER pathway are linked to at least three diseases: xeroderma pigmentosum (XP), Cockayne syndrome (CS), and trichothiodystrophy (TTD). The repair of damaged DNA involves at least 30 polypeptides within two different sub-pathways of NER known as transcription-coupled repair (TCR-NER) and global genome repair (GGR-NER). TCR refers to the expedited repair of lesions located in the actively transcribed strand of genes by RNA polymerase II (RNAP II). In GGR-NER the first step of damage recognition involves XPC-hHR23B complex together with XPE complex (in prokaryotes, uvrAB complex). The following steps of GGR-NER and TCR-NER are similar.

Genes:
* mfd (RGR602_CH01889): transcription-repair coupling factor [K03723; EC 5.6.2.4]
* uvrA (RGR602_CH01898): excinuclease ABC subunit A [K03701]
* uvrB (RGR602_CH02225): excinuclease ABC subunit B [K03702]
* uvrC (RGR602_CH01365): excinuclease ABC subunit C [K03703]
* uvrD (RGR602_CH02466): DNA helicase II [K03657; EC 5.6.2.4]
* RGR602_CH00613: DNA helicase UvrD-like protein [K03657; EC 5.6.2.4]
* polA (RGR602_CH00177): DNA polymerase I [K02335; EC 2.7.7.7]
* ligA (RGR602_CH02484): DNA ligase (NAD(+)) [K01972; EC 6.5.1.2]
